DTTP biosynthesis in Sphingomonas adhaesiva

Class: Pyrimidine metabolism. Proteins placed by automatic annotation (unreviewed entries).

Member: thymidylate synthase (EC 2.1.1.45). Genes: thyA (COA07_10130, A0A2A4I5A4)
  dUMP + (6R)-5,10-methylene-5,6,7,8-tetrahydrofolate = 7,8-dihydrofolate + dTMP [RHEA:12104]
